AGORA2 Rubrobacter aplysinae RV113: Tryptophan metabolism
Organism: Rubrobacter aplysinae RV113
10 reactions and 13 genes.

1. Acetyl Coenzyme A C-Acetyltransferase (ACACT1r), EC 2.3.1.9
   2 Acetyl-CoA ⇌ Acetoacetyl-CoA + Coenzyme A  (cytosol)
   Genes: ABD53_RS06120 or (ABD53_RS11295 or ABD53_RS13785 or ABD53_RS06105 or ABD53_RS01755) or (ABD53_RS11295 or ABD53_RS13785 or ABD53_RS06105 or ABD53_RS01755)

2. anthranilate synthase (ANS), EC 4.1.3.27
   chorismate + L-glutamine → anthranilate + L-glutamate + proton + Pyruvate  (cytosol)
   Genes: ABD53_RS01600 and ABD53_RS01520

3. anthranilate phosphoribosyltransferase (ANPRT), EC 2.4.2.18
   anthranilate + 5-Phospho-alpha-D-ribose 1-diphosphate → Diphosphate + N-(5-Phospho-D-ribosyl)anthranilate  (cytosol)
   Genes: ABD53_RS01605

4. phosphoribosylanthranilate isomerase (PRAI), EC 5.3.1.24
   N-(5-Phospho-D-ribosyl)anthranilate ⇌ 1-(2-Carboxyphenylamino)-1-deoxy-D-ribulose 5-phosphate  (cytosol)
   Genes: ABD53_RS01620

5. indole-3-glycerol-phosphate synthase (IGPS), EC 4.1.1.48
   1-(2-Carboxyphenylamino)-1-deoxy-D-ribulose 5-phosphate + proton → C-(3-Indolyl)-glycerol 3-phosphate + Carbon dioxide + Water  (cytosol)
   Genes: ABD53_RS01610

6. tryptophan synthase (indoleglycerol phosphate) (TRPS1), EC 4.2.1.20
   C-(3-Indolyl)-glycerol 3-phosphate + L-serine → Glyceraldehyde 3-phosphate + Water + L-tryptophan  (cytosol)
   Genes: ABD53_RS01625 and ABD53_RS01630

7. (1S,2R)-1-C-(indol-3-yl)glycerol 3-phosphate (TRPS3r), EC 4.2.1.20
   C-(3-Indolyl)-glycerol 3-phosphate ⇌ Glyceraldehyde 3-phosphate + Indole  (cytosol)
   Genes: ABD53_RS01630 and ABD53_RS01625

8. tryptophan synthase (indole) (TRPS2), EC 4.2.1.122, 4.2.1.20
   Indole + L-serine → Water + L-tryptophan  (cytosol)
   Genes: ABD53_RS01630 and ABD53_RS01625

9. L-Tryptophan Decarboxy-Lyase (LTDCL), EC 4.1.1.28
   proton + L-tryptophan → Carbon dioxide + Tryptamine  (cytosol)
   Genes: ABD53_RS10220

10. anthranilate synthase 2 (ANS2), EC 4.1.3.27
   chorismate + Ammonium → anthranilate + Water + proton + Pyruvate  (cytosol)
   Genes: ABD53_RS01520 and ABD53_RS01600